Organism: Oryza sativa Kitaake
Source: MapMan bin assignment (PLAZA 5.0)

Genes assigned to this bin (2):
- OsKitaake05g126800
- OsKitaake03g140800

MapMan bin: Protein translocation > nucleus > nucleocytoplasmic transport > Ran-activation accessory protein (RanBP1)
Identifier: 23.5.1.5
Parent bin: Protein translocation > nucleus > nucleocytoplasmic transport
